Glyoxylate and dicarboxylate metabolism in Ktedonobacter racemifer DSM 44963 SOSP1 21
Subsystem of EMBL GEMs Ktedonobacter racemifer DSM 44963 SOSP1 21, a genome-scale metabolic model of Ktedonobacter racemifer DSM 44963 SOSP1 21. It holds 4 reactions and 9 genes.
The model file names no subsystems; reactions are grouped by the subsystem or pathway that their identifiers have in BiGG, VMH, KEGG or MetaCyc, so a group may be only a fragment of its pathway.

1. Glycolate oxidase, EC 1.1.3.15
   Glycolate + O2 → Glyoxylate + Hydrogen peroxide  (cytosol)
   Genes: WP_007913277.1 or WP_007915000.1 or (WP_007904968.1 and WP_007904969.1 and WP_083814681.1)

2. Glyoxylate oxidase
   Glyoxylate + H2O + NAD+ → 2 H+ + NADH + Oxalate  (cytosol)
   Genes: WP_007904696.1 or WP_007911497.1

3. Serine-glyoxilate aminotransferase, EC 2.6.1.45
   Glyoxylate + L-Serine ⇌ Glycine + Hydroxypyruvate  (cytosol)
   Genes: WP_007905697.1

4. Glycine oxidase, EC 1.4.3.19, 1.4.3.3
   Glycine + H2O + O2 → Glyoxylate + Hydrogen peroxide + Ammonium  (cytosol)
   Genes: WP_007919387.1

Genes: WP_007904696.1, WP_007911497.1, WP_007913277.1, WP_007915000.1, WP_007904968.1, WP_007904969.1, WP_083814681.1, WP_007919387.1, WP_007905697.1